Organism: Zea mays Il14H
Source: MaizeGDB_E2P2_Il14H E2P2 pathway table (computationally predicted pathway/genome database)

Reactions in order:
1. L-alanine + 2-oxoglutarate <=> pyruvate + L-glutamate (EC 2.6.1.2)
   enzyme: alanine transaminase, encoded by Zm00028ab028480, Zm00028ab086580, Zm00028ab105920, Zm00028ab111530, Zm00028ab120640, Zm00028ab229980, Zm00028ab229990, Zm00028ab244090, Zm00028ab322210, Zm00028ab336150, Zm00028ab417750
2. L-glutamate + H2O + NAD+ => 2-oxoglutarate + ammonium + NADH + H+ (EC 1.4.1.2)
   enzyme: glutamate dehydrogenase, encoded by Zm00028ab061190
3. pyruvate + NADH + H+ <=> (R)-lactate + NAD+ (EC 1.1.1.28)
   no enzyme is linked to this step in the database
   follows step 1

Genes (12): Zm00028ab028480, Zm00028ab086580, Zm00028ab105920, Zm00028ab111530, Zm00028ab120640, Zm00028ab229980, Zm00028ab229990, Zm00028ab244090, Zm00028ab322210, Zm00028ab336150, Zm00028ab417750, Zm00028ab061190

This is the pathway L-alanine degradation II (to D-lactate)

Identifier: ALACAT2-PWY
Pathway class: L-alanine Degradation
Evidence in the reference record: computational

Summary (from the reference record of this pathway):
Summary from MetaCyc: Some anaerobic bacteria can ferment amino acids. [Clostridium] propionicum can ferment L-alanine as shown in this pathway and the associated pathway link. The amino group of L-alanine is transferred to 2-oxoglutarate, resulting in the formation of pyruvate and L-glutamate. 2-oxoglutarate is regenerated by NAD-dependent glutamate dehydrogenase, producing ammonia. pyruvate is reduced to (R)-lactate ((R)-lactate), which is subsequently reduced to propanoate. Pyruvate can also be oxidized to acetate and CO2 [PMID 6586495, 12603323, 11784332]. For information about the full pathway, see L-alanine fermentation to propanoate and acetate.
